# Insulin secretion - Bison bison bison (American bison)
KEGG pathway bbis04911
Organism: Bison bison bison (American bison) (Eukaryotes > Animals > Mammals > Artiodactyla)
Projected from a reference pathway through KEGG orthologs, so not all of it need apply to this organism.
Class: Organismal Systems > Endocrine system

Interactions and regulation (reference wiring, genes placed by orthology)
* Key: -> activation, -| inhibition, => induced expression, =| repressed expression, --- binding, -+- dissociation, ..> indirect effect, -/- lost interaction, ... state change.
* ATP -| TRPM4; ABCC8
* Calcium cation -> CAMK2B group (CAMK2B, CAMK2A, CAMK2G, CAMK2D)
* GCG -> GLP1R
* GLP1R -> 104989972 [GNAS]/104989974 [GNAS]
* 104989972 [GNAS]/104989974 [GNAS] -> ADCY1 group (ADCY1, ADCY2, ADCY3, ADCY4, ADCY5, ADCY6, ADCY7, ADCY8, ADCY9)
* ADCY1 group -> 3',5'-Cyclic AMP
* 3',5'-Cyclic AMP -> PRKACA/PRKACB; RAPGEF4
* PRKACA/PRKACB -> CREB1 group (CREB1, ATF2, ATF4, CREB3L3, CREB3L4, CREB3L1, CREB3, CREB3L2, CREB5, ATF6B); CACNA1C/CACNA1D/CACNA1S; PDX1; ITPR3
* PRKACA/PRKACB -| ABCC8
* RAPGEF4 -> the complex of RIMS2 + PCLO; RYR2
* RAPGEF4 -| ABCC8
* the complex of RIMS2 + PCLO -> RAB3A
* GIP -> GPR119
* GPR119 -> 104989972 [GNAS]/104989974 [GNAS]
* ADCYAP1R1 -> 104989972 [GNAS]/104989974 [GNAS]; GNAQ/GNA11
* GNAQ/GNA11 -> PLCB4 group (PLCB4, PLCB1, PLCB3, PLCB2)
* PLCB4 group -> D-myo-Inositol 1,4,5-trisphosphate; Diacylglycerol
* D-myo-Inositol 1,4,5-trisphosphate -> ITPR3
* Diacylglycerol -> PRKCA/PRKCB/PRKCG
* CCK -> CCKAR
* CCKAR -> GNAQ/GNA11
* Acetylcholine -> CHRM3
* CHRM3 -> GNAQ/GNA11
* Fatty acid -> FFAR1
* FFAR1 -> GNAQ/GNA11

Genes
* FXYD2 (104981353): sodium\/potassium-transporting ATPase subunit gamma isoform X1 [K01538]
* ATP1A1 (104981569): sodium/potassium-transporting ATPase subunit alpha-1 [K01539; EC 7.2.2.13]
* ATP1A2 (104993565): sodium/potassium-transporting ATPase subunit alpha-2 [K01539; EC 7.2.2.13]
* ATP1A4 (104993570): sodium/potassium-transporting ATPase subunit alpha-4 [K01539; EC 7.2.2.13]
* ATP1A3 (105005136): sodium/potassium-transporting ATPase subunit alpha-3 [K01539; EC 7.2.2.13]
* ATP1B1 (104986224): sodium/potassium-transporting ATPase subunit beta-1 [K01540]
* ATP1B2 (104990897): sodium/potassium-transporting ATPase subunit beta-2 [K01540]
* ATP1B3 (105001777): sodium/potassium-transporting ATPase subunit beta-3 isoform X1 [K01540]
* 105005290: protein ATP1B4-like isoform X1 [K01540]
* PRKCA (105000525): protein kinase C alpha type [K02677; EC 2.7.11.13]
* CHRM3 (105003136): muscarinic acetylcholine receptor M3 [K04131]
* CCKAR (104988572): cholecystokinin receptor type A isoform X1 [K04194]
* FFAR1 (104995235): free fatty acid receptor 1 [K04325]
* PRKACA (104999887): cAMP-dependent protein kinase catalytic subunit alpha [K04345; EC 2.7.11.11]
* PRKACB (105003252): cAMP-dependent protein kinase catalytic subunit beta isoform X1 [K04345; EC 2.7.11.11]
* RAPGEF4 (104991386): Rap guanine nucleotide exchange factor 4 [K04351]
* ATF4 (104984118): cyclic AMP-dependent transcription factor ATF-4 [K04374]
* ATF2 (105002941): cyclic AMP-dependent transcription factor ATF-2 isoform X1 [K04450]
* CAMK2B (104980419): calcium/calmodulin-dependent protein kinase type II subunit beta [K04515; EC 2.7.11.17]
* CAMK2A (104996314): calcium/calmodulin-dependent protein kinase type II subunit alpha isoform X1 [K04515; EC 2.7.11.17]
* CAMK2G (104997518): calcium/calmodulin-dependent protein kinase type II subunit gamma isoform X1 [K04515; EC 2.7.11.17]
* CAMK2D (105002056): calcium/calmodulin-dependent protein kinase type II subunit delta isoform X1 [K04515; EC 2.7.11.17]
* STX1A (104998950): syntaxin 1A [K04560]
* GLP1R (104995028): glucagon-like peptide 1 receptor [K04581]
* ADCYAP1R1 (104980431): pituitary adenylate cyclase-activating polypeptide type I receptor isoform X1 [K04587]
* 104989972: guanine nucleotide-binding protein G(s) subunit alpha isoforms short isoform X1 [K04632]
* 104989974: neuroendocrine secretory protein 55 [K04632]
* GNAQ (104996774): guanine nucleotide-binding protein G(q) subunit alpha isoform X1 [K04634]
* GNA11 (104979885): guanine nucleotide-binding protein subunit alpha-11 [K04635]
* CACNA1C (104992358): voltage-dependent L-type calcium channel subunit alpha-1C [K04850]
* CACNA1D (104997112): voltage-dependent L-type calcium channel subunit alpha-1D isoform X1 [K04851]
* CACNA1S (104981877): LOW QUALITY PROTEIN: voltage-dependent L-type calcium channel subunit alpha-1S [K04857]
* KCNMA1 (104984462): calcium-activated potassium channel subunit alpha-1 isoform X1 [K04936]
* KCNMB1 (104999095): calcium-activated potassium channel subunit beta-1 [K04937]
* KCNMB2 (104999975): calcium-activated potassium channel subunit beta-2 [K04938]
* KCNMB3 (104999977): calcium-activated potassium channel subunit beta-3 isoform X1 [K04939]
* KCNMB4 (104989821): calcium-activated potassium channel subunit beta-4 [K04941]
* KCNN1 (104992714): potassium intermediate/small conductance calcium-activated channel subfamily N member 1 [K04942]
* 104989318: LOW QUALITY PROTEIN: small conductance calcium-activated potassium channel protein 2-like [K04943]
* KCNN3 (104987428): potassium intermediate/small conductance calcium-activated channel subfamily N member 3 [K04944]
* KCNN4 (104997659): potassium intermediate/small conductance calcium-activated channel subfamily N member 4 [K04945]
* ITPR3 (104995001): LOW QUALITY PROTEIN: inositol 1,4,5-trisphosphate receptor type 3 [K04960]
* RYR2 (105003134): ryanodine receptor 2 [K04962]
* TRPM4 (104995726): transient receptor potential cation channel subfamily M member 4 [K04979]
* KCNJ11 (104981431): potassium inwardly-rectifying channel subfamily J member 11 [K05004]
* ABCC8 (104981430): ATP-binding cassette sub-family C member 8 isoform X1 [K05032]
* CCK (104985333): cholecystokinin [K05226]
* GIP (104990594): gastric inhibitory polypeptide [K05258]
* GCG (105002386): glucagon isoform X1 [K05259]
* KCNU1 (104987736): LOW QUALITY PROTEIN: potassium channel subfamily U member 1 [K05274]
* PLCB4 (104984484): 1-phosphatidylinositol 4,5-bisphosphate phosphodiesterase beta-4 isoform X1 [K05858; EC 3.1.4.11]
* PLCB1 (104984486): 1-phosphatidylinositol 4,5-bisphosphate phosphodiesterase beta-1 [K05858; EC 3.1.4.11]
* PLCB3 (104987189): 1-phosphatidylinositol 4,5-bisphosphate phosphodiesterase beta-3 isoform X1 [K05858; EC 3.1.4.11]
* PLCB2 (104994462): 1-phosphatidylinositol 4,5-bisphosphate phosphodiesterase beta-2 [K05858; EC 3.1.4.11]
* CREB1 (105003702): cyclic AMP-responsive element-binding protein 1 isoform X1 [K05870]
* SLC2A1 (105004879): solute carrier family 2, facilitated glucose transporter member 1 isoform X1 [K07299]
* SLC2A2 (104985196): solute carrier family 2, facilitated glucose transporter member 2 [K07593]
* PDX1 (104996833): insulin promoter factor 1 [K07594]
* RAB3A (104992719): ras-related protein Rab-3A [K07882]
* ADCY1 (104980414): adenylate cyclase type 1 [K08041; EC 4.6.1.1]
* ADCY2 (105001032): adenylate cyclase type 2 [K08042; EC 4.6.1.1]
* ADCY3 (104989034): adenylate cyclase type 3 [K08043; EC 4.6.1.1]
* ADCY4 (104982045): adenylate cyclase type 4 isoform X1 [K08044; EC 4.6.1.1]
* ADCY5 (104984593): adenylate cyclase type 5 [K08045; EC 4.6.1.1]
* ADCY6 (105001683): adenylate cyclase type 6 [K08046; EC 4.6.1.1]
* ADCY7 (104999563): adenylate cyclase type 7 [K08047; EC 4.6.1.1]
* ADCY8 (104991731): LOW QUALITY PROTEIN: adenylate cyclase type 8 [K08048; EC 4.6.1.1]
* ADCY9 (104988909): adenylate cyclase type 9 [K08049; EC 4.6.1.1]
* GPR119 (104985627): glucose-dependent insulinotropic receptor [K08424]
* CREB5 (104999800): cyclic AMP-responsive element-binding protein 5 isoform X1 [K09047]
* CREB3L3 (104979678): cyclic AMP-responsive element-binding protein 3-like protein 3 isoform X1 [K09048]
* CREB3L4 (104987449): cyclic AMP-responsive element-binding protein 3-like protein 4 isoform X1 [K09048]
* CREB3L1 (104990331): cyclic AMP-responsive element-binding protein 3-like protein 1 [K09048]
* CREB3 (104993012): cyclic AMP-responsive element-binding protein 3 isoform X1 [K09048]
* CREB3L2 (104997842): cyclic AMP-responsive element-binding protein 3-like protein 2 [K09048]
* ATF6B (104983973): cyclic AMP-dependent transcription factor ATF-6 beta isoform X1 [K09049]
* GCK (104980380): glucokinase [K12407; EC 2.7.1.2]
* RIMS2 (105005472): regulating synaptic membrane exocytosis protein 2 [K15297]
* PCLO (104994564): protein piccolo [K16882]
* SNAP25 (104984479): synaptosomal-associated protein 25 [K18211]
* PRKCB (104986737): protein kinase C beta type [K19662; EC 2.7.11.13]
* PRKCG (105000236): protein kinase C gamma type [K19663; EC 2.7.11.13]
